NAD biosynthesis in Saccharolobus solfataricus P2

Genome GCF_000007005.1 (Crenarchaeota); 6 of 9 orthologous groups present.

- NadB, Aspartate oxidase (COG0029; EC 1.4.3.16): SSO_RS04960 (WP_009989244.1, 472 aa)
  L-aspartate + O2 = iminosuccinate + H2O2
- NadA, Quinolinate synthase (COG0379; EC 2.5.1.72): SSO_RS04965 (WP_009989240.1, 311 aa)
  iminosuccinate + dihydroxyacetone phosphate = quinolinate + phosphate + 2 H2O + H(+)
- NadC, Nicotinate-nucleotide pyrophosphorylase (COG0157; EC 2.4.2.19): SSO_RS04955 (WP_009989246.1, 275 aa)
  nicotinate beta-D-ribonucleotide + CO2 + diphosphate = quinolinate + 5-phospho-alpha-D-ribose 1-diphosphate + 2 H(+)
- PncB, Nicotinate phosphoribosyltransferase (COG1488; EC 6.3.4.21): SSO_RS01760 (WP_009990652.1, 387 aa)
  5-phospho-alpha-D-ribose 1-diphosphate + nicotinate + ATP + H2O = nicotinate beta-D-ribonucleotide + ADP + phosphate + diphosphate
- NadE, NAD+ synthase (COG0171; EC 6.3.1.5): SSO_RS10605 (WP_009992131.1, 304 aa)
  deamido-NAD(+) + NH4(+) + ATP = AMP + diphosphate + NAD(+) + H(+)
- NadR, Nicotinamide mononucleotide adenylyltransferase (COG1056; EC 2.7.7.1): SSO_RS01260 (WP_014511516.1, 172 aa)
  beta-nicotinamide D-ribonucleotide + ATP + H(+) = diphosphate + NAD(+)
Not found in this genome: NadD (COG1057), PncC (COG1546), NadR3 (COG3172)
